# Phytohormone action > signalling peptides > NCRP (non-cysteine-rich-peptide) category > CLE-peptide activity

Organism: Miscanthus sinensis
Source: MapMan bin assignment (PLAZA 5.0)

Phytohormone action > signalling peptides > NCRP (non-cysteine-rich-peptide) category > CLE-peptide activity > CLE-precursor polypeptide (58):
Misin01G043400 Misin01G120400 Misin01G185500 Misin01G342900 Misin02G028100 Misin02G109000 Misin02G171000 Misin02G398900 Misin03G057100 Misin04G064700 Misin05G022900 Misin05G219900 Misin05G262100 Misin05G263900 Misin06G021100 Misin06G044700 Misin06G070300 Misin06G219200 Misin06G265600 Misin06G265800 Misin07G040400 Misin07G143100 Misin07G421500 Misin07G553300 Misin08G040400
Misin10G153300 Misin11G111000 Misin11G153900 Misin11G239800 Misin12G119100 Misin12G162400 Misin12G257700 Misin16G070800 Misin16G193000 Misin16G198100 Misin16G199800 Misin16G199900 Misin16G226200 Misin17G074900 Misin17G194100 Misin17G196500 Misin17G203100 Misin17G203200 Misin17G239500 Misin17G239600 Misin18G046700 Misin18G046900 Misin18G156400 Misin18G248000 Misin19G045000
Misin19G045200 Misin19G045400 Misin19G153900 Misin19G154000 Misin19G242700 MisinT012100 MisinT295400 MisinT312000

Identifier: 11.10.1.10
Parent bin: Phytohormone action > signalling peptides > NCRP (non-cysteine-rich-peptide) category
Child terms with annotated genes: Phytohormone action > signalling peptides > NCRP (non-cysteine-rich-peptide) category > CLE-peptide activity > CLE-precursor polypeptide (58)
